Galactose metabolism in Enterococcus gallinarum ERR2221324
Subsystem of AGORA2 Enterococcus gallinarum ERR2221324, a genome-scale metabolic model of Enterococcus gallinarum ERR2221324, version 2.01. It holds 7 reactions and 20 genes.

1. b-galactosidase, EC 3.2.1.23
   H2O + Lactose -> D-Galactose + D-glucose  (cytosol)
   Genes: ERR2221324.contigs.RAST.CDS.3028 or ERR2221324.contigs.RAST.CDS.581 or ERR2221324.contigs.RAST.CDS.3333 or ERR2221324.contigs.RAST.CDS.3258 or ERR2221324.contigs.RAST.CDS.1551 or ERR2221324.contigs.RAST.CDS.1552 or ERR2221324.contigs.RAST.CDS.2711 or ERR2221324.contigs.RAST.CDS.918 or ERR2221324.contigs.RAST.CDS.1553 or ERR2221324.contigs.RAST.CDS.2629 or ERR2221324.contigs.RAST.CDS.2712 or ERR2221324.contigs.RAST.CDS.643

2. Galactokinase, EC 2.7.1.6
   ATP + D-Galactose -> ADP + D-galactopyranose 1-phosphate + H+  (cytosol)
   Genes: ERR2221324.contigs.RAST.CDS.1407

3. Galactose-1-Phosphate Uridylyltransferase, EC 2.7.7.10, 2.7.7.64
   D-galactopyranose 1-phosphate + H+ + UTP <-> Diphosphate + UDP-D-galactose(2-)  (cytosol)
   Genes: ERR2221324.contigs.RAST.CDS.1405

4. UDPglucose 4-Epimerase, EC 5.1.3.2
   UDPglucose <-> UDP-D-galactose(2-)  (cytosol)
   Genes: ERR2221324.contigs.RAST.CDS.1406

5. UDPglucose-Hexose-1-Phosphate Uridylyltransferase, EC 2.7.7.12
   D-galactopyranose 1-phosphate + UDPglucose <-> D-Glucose 1-phosphate + UDP-D-galactose(2-)  (cytosol)

6. UTP-Glucose-1-Phosphate Uridylyltransferase, EC 2.7.7.9
   D-Glucose 1-phosphate + H+ + UTP <-> Diphosphate + UDPglucose  (cytosol)
   Genes: ERR2221324.contigs.RAST.CDS.2763 or ERR2221324.contigs.RAST.CDS.2921

7. Tagatose-bisphosphate aldolase, EC 4.1.2.40
   D-Tagatose 1,6-biphosphate <-> Dihydroxyacetone phosphate + Glyceraldehyde 3-phosphate  (cytosol)
   Genes: ERR2221324.contigs.RAST.CDS.978 or ERR2221324.contigs.RAST.CDS.917 or ERR2221324.contigs.RAST.CDS.3086

Genes: ERR2221324.contigs.RAST.CDS.1407, ERR2221324.contigs.RAST.CDS.1405, ERR2221324.contigs.RAST.CDS.2763, ERR2221324.contigs.RAST.CDS.2921, ERR2221324.contigs.RAST.CDS.3028, ERR2221324.contigs.RAST.CDS.581, ERR2221324.contigs.RAST.CDS.3333, ERR2221324.contigs.RAST.CDS.3258, ERR2221324.contigs.RAST.CDS.1551, ERR2221324.contigs.RAST.CDS.1552, ERR2221324.contigs.RAST.CDS.2711, ERR2221324.contigs.RAST.CDS.918, ERR2221324.contigs.RAST.CDS.1553, ERR2221324.contigs.RAST.CDS.2629, ERR2221324.contigs.RAST.CDS.2712, ERR2221324.contigs.RAST.CDS.643, ERR2221324.contigs.RAST.CDS.978, ERR2221324.contigs.RAST.CDS.917, ERR2221324.contigs.RAST.CDS.3086, ERR2221324.contigs.RAST.CDS.1406